One subsystem of EMBL GEMs Amycolatopsis taiwanensis DSM 45107, a genome-scale metabolic model of Amycolatopsis taiwanensis DSM 45107: 6 reactions and 10 genes.
The model file names no subsystems; reactions are grouped by the subsystem or pathway that their identifiers have in BiGG, VMH, KEGG or MetaCyc, so a group may be only a fragment of its pathway.

reaction | equation | compartment | EC | gene rule | PMID
Fatty acid  CoA ligase  hexadecanoate | ATP + CoA + Hexadecanoate (n-C16:0) → AMP + Palmitoyl-CoA (n-C16:0CoA) + Diphosphate | cytosol | 6.2.1.3 | WP_027941665.1 or WP_027941830.1 or WP_027942134.1 or WP_027943082.1 or WP_027943364.1 or WP_027943805.1 or WP_027944296.1 or WP_027947169.1 or WP_027947251.1 | -
Fatty acid  CoA ligase  hexadecenoate | ATP + CoA + Hexadecenoate (n-C16:1) → AMP + Hexadecenoyl-CoA (n-C16:1CoA) + Diphosphate | cytosol | - | WP_027942134.1 or WP_027943082.1 or WP_027943805.1 or WP_027944296.1 or WP_027947251.1 | -
Fatty acid  CoA ligase  octadecanoate | ATP + CoA + Octadecanoate (n-C18:0) → AMP + Diphosphate + Stearoyl-CoA (n-C18:0CoA) | cytosol | 6.2.1.3 | WP_027941665.1 or WP_027943082.1 | -
Fatty acid  CoA ligase  octadecenoate | ATP + CoA + Octadecenoate (n-C18:1) → AMP + Octadecenoyl-CoA (n-C18:1CoA) + Diphosphate | cytosol | - | WP_027942134.1 or WP_027943082.1 or WP_027943805.1 or WP_027944296.1 or WP_027947251.1 or WP_084143832.1 | -
Fatty-acid--CoA ligase | ATP + CoA + Arachidic acid → AMP + Diphosphate + Arachidyl coenzyme A | cytosol | - | WP_027943082.1 | -
Fatty-acid--CoA ligase (octanoate) | ATP + CoA + Octanoate (n-C8:0) → AMP + Octanoyl-CoA (n-C8:0CoA) + Diphosphate | cytosol | 6.2.1.3 | WP_027943082.1 | -

Genes: WP_027941665.1, WP_027941830.1, WP_027942134.1, WP_027943082.1, WP_027943364.1, WP_027943805.1, WP_027944296.1, WP_027947169.1, WP_027947251.1, WP_084143832.1

Subsystem: Fatty acid activation